# Carotenoid biosynthesis - Pseudoduganella plicata
KEGG pathway mpli00906
Organism: Pseudoduganella plicata (Prokaryotes > Bacteria > Betaproteobacteria > Pseudoduganella)
Projected from a reference pathway through KEGG orthologs, so not all of it need apply to this organism.
Class: Metabolism > Metabolism of terpenoids and polyketides

Lycopene biosynthesis, geranylgeranyl-PP => lycopene (module M00097, complete in this genome):
Step 1: Geranylgeranyl diphosphate => Prephytoene diphosphate. 2 Geranylgeranyl diphosphate <=> Diphosphate + Prephytoene diphosphate (R02065, EC 2.5.1.32). Catalysed by 15-cis-phytoene synthase: hpnD (E1742_03220), E1742_17815.
Step 2: Prephytoene diphosphate => 15-cis-Phytoene. Prephytoene diphosphate <=> Diphosphate + 15-cis-Phytoene (R04218, EC 2.5.1.32). Catalysed by 15-cis-phytoene synthase: hpnD, E1742_17815.
Step 3: 15-cis-Phytoene => 15,9'-dicis-Phytofluene. Reaction R09653. No gene is listed for this step.
Step 4: 15,9'-dicis-Phytofluene => 9,15,9'-tricis-zeta-Carotene. Reaction R09654. No gene is listed for this step.
Step 5: 9,15,9'-tricis-zeta-Carotene => 9,9'-dicis-zeta-Carotene. Reaction R09655. No gene is listed for this step.
Step 6: 9,9'-dicis-zeta-Carotene => 7,9,9'-tricis-Neurosporene. Reaction R09656. No gene is listed for this step.
Step 7: 7,9,9'-tricis-Neurosporene => 7,9,7',9'-tetracis-Lycopene. Reaction R09658. No gene is listed for this step.
Step 8: 7,9,7',9'-tetracis-Lycopene => Lycopene. Reaction R07512. No gene is listed for this step.
Step 9: From the product of step 2: 15-cis-Phytoene => all-trans-Phytofluene. 15-cis-Phytoene + Acceptor <=> all-trans-Phytofluene + Reduced acceptor (R09692, EC 1.3.99.28, 1.3.99.29, 1.3.99.31). Catalysed by phytoene desaturase: E1742_17810.
Step 10: all-trans-Phytofluene => all-trans-zeta-Carotene. all-trans-Phytofluene + Acceptor <=> all-trans-zeta-Carotene + Reduced acceptor (R04787, EC 1.3.99.28, 1.3.99.29, 1.3.99.31). Catalysed by phytoene desaturase: E1742_17810.
Step 11: all-trans-zeta-Carotene => all-trans-Neurosporene. all-trans-zeta-Carotene + Reduced acceptor + Oxygen <=> all-trans-Neurosporene + 2 H2O + Acceptor (R04798, EC 1.3.99.26, 1.3.99.28, 1.3.99.31). Catalysed by phytoene desaturase: E1742_17810.
Step 12: all-trans-Neurosporene => Lycopene. all-trans-Neurosporene + Reduced acceptor + Oxygen <=> Lycopene + Acceptor + 2 H2O (R04800, EC 1.3.99.26, 1.3.99.31). Catalysed by phytoene desaturase: E1742_17810.

Zeaxanthin biosynthesis, lycopene => beta-carotene => zeaxanthin (module M01045, partly present):
Step 1: Lycopene => gamma-Carotene. Reaction R05341. No gene is listed for this step.
Step 2: gamma-Carotene => beta-Carotene. Reaction R03824. No gene is listed for this step.
Step 3: beta-Carotene => beta-Cryptoxanthin. beta-Carotene + 2 Reduced ferredoxin + H+ + Oxygen <=> beta-Cryptoxanthin + 2 Oxidized ferredoxin + H2O (R07558, EC 1.14.15.24). Catalysed by beta-carotene 3-hydroxylase: E1742_17820.
Step 4: beta-Cryptoxanthin => Zeaxanthin. beta-Cryptoxanthin + 2 Reduced ferredoxin + H+ + Oxygen <=> Zeaxanthin + 2 Oxidized ferredoxin + H2O (R07559, EC 1.14.15.24). Catalysed by beta-carotene 3-hydroxylase: E1742_17820.

Further reactions:
  alpha-Carotene => Zeinoxanthin. alpha-Carotene + 2 Reduced ferredoxin + H+ + Oxygen <=> Zeinoxanthin + 2 Oxidized ferredoxin + H2O (R07530, EC 1.14.15.24). Catalysed by beta-carotene 3-hydroxylase: E1742_17820.
  Canthaxanthin => Phoenicoxanthin. Canthaxanthin + 2 Reduced ferredoxin + H+ + Oxygen <=> Phoenicoxanthin + 2 Oxidized ferredoxin + H2O (R07568, EC 1.14.15.24). Catalysed by beta-carotene 3-hydroxylase: E1742_17820.
  Phoenicoxanthin => Astaxanthin. Phoenicoxanthin + 2 Reduced ferredoxin + H+ + Oxygen <=> Astaxanthin + 2 Oxidized ferredoxin + H2O (R07572, EC 1.14.15.24). Catalysed by beta-carotene 3-hydroxylase: E1742_17820.
  Prephytoene diphosphate => 15-cis-Phytoene. Prephytoene diphosphate <=> all-trans-Phytoene + Diphosphate (R07270, EC 2.5.1.32). Catalysed by 15-cis-phytoene synthase: hpnD, E1742_17815.
  alpha-Cryptoxanthin => Lutein. alpha-Cryptoxanthin + 2 Reduced ferredoxin + H+ + Oxygen <=> Lutein + 2 Oxidized ferredoxin + H2O (R07851, EC 1.14.15.24). Catalysed by beta-carotene 3-hydroxylase: E1742_17820.
  Echinenone => 3'-Hydroxyechinenone. Echinenone + 2 Reduced ferredoxin + H+ + Oxygen <=> 3'-Hydroxyechinenone + 2 Oxidized ferredoxin + H2O (R07561, EC 1.14.15.24). Catalysed by beta-carotene 3-hydroxylase: E1742_17820.
  3'-Hydroxyechinenone => Adonixanthin. 3'-Hydroxyechinenone + 2 Reduced ferredoxin + H+ + Oxygen <=> Adonixanthin + 2 Oxidized ferredoxin + H2O (R07569, EC 1.14.15.24). Catalysed by beta-carotene 3-hydroxylase: E1742_17820.
  Echinenone => 3-Hydroxyechinenone. Echinenone + 2 Reduced ferredoxin + H+ + Oxygen <=> 3-Hydroxyechinenone + 2 Oxidized ferredoxin + H2O (R07562, EC 1.14.15.24). Catalysed by beta-carotene 3-hydroxylase: E1742_17820.
  3-Hydroxyechinenone => Adonixanthin. 3-Hydroxyechinenone + 2 Reduced ferredoxin + H+ + Oxygen <=> Adonixanthin + 2 Oxidized ferredoxin + H2O (R07570, EC 1.14.15.24). Catalysed by beta-carotene 3-hydroxylase: E1742_17820.
  Zeaxanthin => Zeaxanthin diglucoside. Zeaxanthin + 2 UDP-glucose <=> Zeaxanthin diglucoside + 2 UDP (R07574, EC 2.4.1.276). Catalysed by zeaxanthin glucosyltransferase: E1742_17800.

Modules complete in this genome:
  Lycopene biosynthesis, geranylgeranyl-PP => lycopene (M00097)
